Organism: Solanum tuberosum
Source: MapMan bin assignment (Mercator4 v7, UniTato)

Structure (117):
Soltu.DM.01G033650, Soltu.DM.05G026130, Soltu.DM.11G026770, PGSC0003DMG400025246, Soltu.DM.02G024150, Soltu.DM.06G031330, PGSC0003DMG400036124, Soltu.DM.06G034930, Soltu.DM.10G010950, Soltu.DM.03G003320, Soltu.DM.06G031290, Soltu.DM.11G003420, Soltu.DM.05G011420, Soltu.DM.05G011290, Soltu.DM.03G020170, Soltu.DM.05G025140, Soltu.DM.09G002580, PGSC0003DMG400028770, Soltu.DM.01G027950, Soltu.DM.04G003280, Soltu.DM.09G025790, Soltu.DM.05G011370, Soltu.DM.09G025090, Soltu.DM.06G034430, Soltu.DM.06G004300,
Soltu.DM.12G029160, Soltu.DM.08G028810, Soltu.DM.02G022630, Soltu.DM.01G027880, Soltu.DM.01G028130, Soltu.DM.05G011310, Soltu.DM.04G036270, Soltu.DM.03G000300, Soltu.DM.12G007650, Soltu.DM.02G008600, Soltu.DM.12G022120, Soltu.DM.03G004810, Soltu.DM.02G004820, Soltu.DM.02G016840, Soltu.DM.02G008610, Soltu.DM.10G001140, Soltu.DM.06G030110, Soltu.DM.05G011200, Soltu.DM.10G010940, Soltu.DM.11G020870, Soltu.DM.05G011190, Soltu.DM.01G023390, Soltu.DM.11G026300, Soltu.DM.09G029020, Soltu.DM.09G022640,
Soltu.DM.05G011380, Soltu.DM.10G001920, Soltu.DM.05G011360, Soltu.DM.09G013160, Soltu.DM.06G031230, Soltu.DM.11G004820, Soltu.DM.01G017630, Soltu.DM.06G030150, Soltu.DM.03G011310, Soltu.DM.05G011180, Soltu.DM.05G011240, Soltu.DM.04G030170, Soltu.DM.04G022140, Soltu.DM.06G004290, Soltu.DM.01G028160, Soltu.DM.05G011410, Soltu.DM.01G025570, LOC102599334, Soltu.DM.07G027230, Soltu.DM.11G002420, Soltu.DM.05G011210, Soltu.DM.05G011260, Soltu.DM.07G027300, Soltu.DM.05G021010, Soltu.DM.01G039150,
Soltu.DM.04G012200, Soltu.DM.07G021520, Soltu.DM.04G007380, PGSC0003DMG400017326, Soltu.DM.12G029110, Soltu.DM.11G020500, Soltu.DM.06G034940, Soltu.DM.05G021290, Soltu.DM.06G030140, Sotub05g015880, Soltu.DM.11G004830, Soltu.DM.09G020910, Soltu.DM.04G004730, Soltu.DM.06G027990, Soltu.DM.10G009290, Soltu.DM.12G005010, Soltu.DM.11G026750, Soltu.DM.10G004810, Soltu.DM.02G007510, PGSC0003DMG400043992, Soltu.DM.05G025150, Soltu.DM.12G020820, Soltu.DM.06G004360, Soltu.DM.09G020450, Soltu.DM.05G011340,
Soltu.DM.01G017830, Soltu.DM.05G011280, Soltu.DM.06G034510, Soltu.DM.12G024690, Soltu.DM.06G031350, Sotub05g015980, Soltu.DM.03G033550, Soltu.DM.01G021410, Soltu.DM.06G031270, Soltu.DM.11G026280, Soltu.DM.09G000320, Soltu.DM.05G011320, Soltu.DM.05G011400, Soltu.DM.11G020520, PGSC0003DMG400015565, Soltu.DM.05G011230, Soltu.DM.12G020840

Histone chaperone activities (31):
- Soltu.DM.12G017720
- Soltu.DM.05G013750
- Soltu.DM.11G021620
- Soltu.DM.03G004260
- Soltu.DM.02G002310
- Soltu.DM.03G026460
- Soltu.DM.06G022610
- Soltu.DM.03G030270
- Soltu.DM.01G040780
- Soltu.DM.03G036500
- Soltu.DM.06G022600
- Soltu.DM.02G009870
- Soltu.DM.01G051140
- Soltu.DM.10G002130
- Soltu.DM.11G009470
- Soltu.DM.11G011210
- Soltu.DM.06G026010
- PGSC0003DMG400014535
- Soltu.DM.01G043650
- Soltu.DM.08G013160
- Soltu.DM.06G022620
- Soltu.DM.11G004030
- Soltu.DM.02G031980
- Soltu.DM.05G004440
- Soltu.DM.11G008200
- Soltu.DM.02G007180
- Soltu.DM.08G014170
- Soltu.DM.01G040770
- Soltu.DM.02G029740
- Soltu.DM.12G025890
- Soltu.DM.02G026420

Post-translational histone modification (234):
LOC102588319, PGSC0003DMG400010827, PGSC0003DMG400026529, Soltu.DM.01G001770, Soltu.DM.01G002360, Soltu.DM.01G002580, Soltu.DM.01G003640, Soltu.DM.01G006160, Soltu.DM.01G013760, Soltu.DM.01G013870, Soltu.DM.01G014420, Soltu.DM.01G018750, Soltu.DM.01G022050, Soltu.DM.01G023000, Soltu.DM.01G023010, Soltu.DM.01G023020, Soltu.DM.01G024940, Soltu.DM.01G025160, Soltu.DM.01G026020, Soltu.DM.01G028190, Soltu.DM.01G028200, Soltu.DM.01G028820, Soltu.DM.01G035010, Soltu.DM.01G036130, Soltu.DM.01G040520,
Soltu.DM.01G040870, Soltu.DM.01G041540, Soltu.DM.01G041560, Soltu.DM.01G041580, Soltu.DM.01G041590, Soltu.DM.01G043650, Soltu.DM.01G045610, Soltu.DM.01G046340, Soltu.DM.01G049870, Soltu.DM.01G052060, Soltu.DM.02G003800, Soltu.DM.02G003900, Soltu.DM.02G007530, Soltu.DM.02G010070, Soltu.DM.02G012730, Soltu.DM.02G014580, Soltu.DM.02G017340, Soltu.DM.02G018170, Soltu.DM.02G018190, Soltu.DM.02G018510, Soltu.DM.02G018850, Soltu.DM.02G020540, Soltu.DM.02G020630, Soltu.DM.02G021460, Soltu.DM.02G022360,
Soltu.DM.02G023890, Soltu.DM.02G023920, Soltu.DM.02G023990, Soltu.DM.02G026930, Soltu.DM.02G027040, Soltu.DM.02G028170, Soltu.DM.02G029850, Soltu.DM.02G030020, Soltu.DM.02G032370, Soltu.DM.02G033960, Soltu.DM.02G034600, Soltu.DM.03G004650, Soltu.DM.03G005850, Soltu.DM.03G009970, Soltu.DM.03G009980, Soltu.DM.03G010440, Soltu.DM.03G010460, Soltu.DM.03G014260, Soltu.DM.03G014270, Soltu.DM.03G014280, Soltu.DM.03G014300, Soltu.DM.03G014360, Soltu.DM.03G020740, Soltu.DM.03G021070, Soltu.DM.03G021600,
Soltu.DM.03G022130, Soltu.DM.03G022430, Soltu.DM.03G022600, Soltu.DM.03G024460, Soltu.DM.03G024990, Soltu.DM.03G026030, Soltu.DM.03G026300, Soltu.DM.03G026380, Soltu.DM.03G028790, Soltu.DM.03G029300, Soltu.DM.03G032680, Soltu.DM.03G034260, Soltu.DM.03G036060, Soltu.DM.03G036360, Soltu.DM.03G036740, Soltu.DM.04G004430, Soltu.DM.04G005830, Soltu.DM.04G005960, Soltu.DM.04G006870, Soltu.DM.04G014010, Soltu.DM.04G018230, Soltu.DM.04G018280, Soltu.DM.04G024280, Soltu.DM.04G030100, Soltu.DM.04G031010,
Soltu.DM.04G032010, Soltu.DM.04G033070, Soltu.DM.04G033160, Soltu.DM.04G034880, Soltu.DM.04G035980, Soltu.DM.04G036220, Soltu.DM.04G038070, Soltu.DM.05G000670, Soltu.DM.05G000680, Soltu.DM.05G000690, Soltu.DM.05G004310, Soltu.DM.05G005310, Soltu.DM.05G006920, Soltu.DM.05G007600, Soltu.DM.05G013340, Soltu.DM.05G015700, Soltu.DM.05G017960, Soltu.DM.05G019140, Soltu.DM.05G019280, Soltu.DM.05G024630, Soltu.DM.05G025240, Soltu.DM.05G026280, Soltu.DM.05G026290, Soltu.DM.05G027030, Soltu.DM.06G001100,
Soltu.DM.06G001230, Soltu.DM.06G005600, Soltu.DM.06G009530, Soltu.DM.06G009540, Soltu.DM.06G016580, Soltu.DM.06G017500, Soltu.DM.06G018270, Soltu.DM.06G022400, Soltu.DM.06G026830, Soltu.DM.06G028170, Soltu.DM.06G029470, Soltu.DM.06G032830, Soltu.DM.06G033730, Soltu.DM.06G034150, Soltu.DM.06G034450, Soltu.DM.06G034560, Soltu.DM.06G034900, Soltu.DM.07G001180, Soltu.DM.07G004030, Soltu.DM.07G010700, Soltu.DM.07G011670, Soltu.DM.07G012260, Soltu.DM.07G016310, Soltu.DM.07G017970, Soltu.DM.07G018390,
Soltu.DM.07G018710, Soltu.DM.07G020040, Soltu.DM.07G023830, Soltu.DM.07G024810, Soltu.DM.07G025500, Soltu.DM.07G027290, Soltu.DM.08G003730, Soltu.DM.08G013530, Soltu.DM.08G013930, Soltu.DM.08G013940, Soltu.DM.08G013950, Soltu.DM.08G014220, Soltu.DM.08G016980, Soltu.DM.08G020390, Soltu.DM.08G021750, Soltu.DM.08G022190, Soltu.DM.08G023880, Soltu.DM.08G027760, Soltu.DM.08G028060, Soltu.DM.09G004260, Soltu.DM.09G007970, Soltu.DM.09G011120, Soltu.DM.09G014590, Soltu.DM.09G017870, Soltu.DM.09G019870,
Soltu.DM.09G020370, Soltu.DM.09G020810, Soltu.DM.09G021530, Soltu.DM.09G022190, Soltu.DM.09G026630, Soltu.DM.09G026720, Soltu.DM.09G026980, Soltu.DM.09G027310, Soltu.DM.09G027850, Soltu.DM.09G027930, Soltu.DM.09G028070, Soltu.DM.09G028460, Soltu.DM.09G028510, Soltu.DM.09G028520, Soltu.DM.09G028530, Soltu.DM.09G028540, Soltu.DM.09G030680, Soltu.DM.09G031440, Soltu.DM.10G002190, Soltu.DM.10G002610, Soltu.DM.10G003820, Soltu.DM.10G009650, Soltu.DM.10G011010, Soltu.DM.10G011020, Soltu.DM.10G012870,
Soltu.DM.10G018620, Soltu.DM.10G019660, Soltu.DM.10G022080, Soltu.DM.10G022650, Soltu.DM.10G025720, Soltu.DM.10G029570, Soltu.DM.11G004390, Soltu.DM.11G008270, Soltu.DM.11G010510, Soltu.DM.11G015250, Soltu.DM.11G016710, Soltu.DM.11G019480, Soltu.DM.11G021230, Soltu.DM.11G023890, Soltu.DM.11G026590, Soltu.DM.12G000190, Soltu.DM.12G001360, Soltu.DM.12G003120, Soltu.DM.12G004340, Soltu.DM.12G004490, Soltu.DM.12G004640, Soltu.DM.12G005930, Soltu.DM.12G005940, Soltu.DM.12G005950, Soltu.DM.12G005960,
Soltu.DM.12G005970, Soltu.DM.12G012410, Soltu.DM.12G017060, Soltu.DM.12G018440, Soltu.DM.12G024530, Soltu.DM.12G025750, Soltu.DM.12G030000, Sotub11g017420, Sotub11g024830

Nucleosome remodeling (110):
- Soltu.DM.01G022290
- Soltu.DM.01G024540
- Soltu.DM.01G024990
- Soltu.DM.01G025160
- Soltu.DM.01G027250
- Soltu.DM.01G027270
- Soltu.DM.01G027290
- Soltu.DM.01G027310
- Soltu.DM.01G031270
- Soltu.DM.01G033850
- Soltu.DM.01G040290
- Soltu.DM.01G042500
- Soltu.DM.01G049290
- Soltu.DM.01G051140
- Soltu.DM.02G000690
- Soltu.DM.02G001630
- Soltu.DM.02G006880
- Soltu.DM.02G010820
- Soltu.DM.02G011080
- Soltu.DM.02G011400
- Soltu.DM.02G017050
- Soltu.DM.02G023990
- Soltu.DM.02G034620
- Soltu.DM.03G000400
- Soltu.DM.03G000550
- Soltu.DM.03G002260
- Soltu.DM.03G003250
- Soltu.DM.03G003620
- Soltu.DM.03G010030
- Soltu.DM.03G013440
- Soltu.DM.03G020200
- Soltu.DM.03G020390
- Soltu.DM.03G021760
- Soltu.DM.03G024630
- Soltu.DM.03G027430
- Soltu.DM.03G029370
- Soltu.DM.03G029640
- Soltu.DM.04G006620
- Soltu.DM.04G006630
- Soltu.DM.04G009130
- Soltu.DM.04G011500
- Soltu.DM.04G019510
- Soltu.DM.04G021100
- Soltu.DM.04G032010
- Soltu.DM.04G037740
- Soltu.DM.04G038000
- Soltu.DM.05G008360
- Soltu.DM.05G018370
- Soltu.DM.05G027260
- Soltu.DM.06G000190
- Soltu.DM.06G002770
- Soltu.DM.06G008800
- Soltu.DM.06G009830
- Soltu.DM.06G015790
- Soltu.DM.06G017020
- Soltu.DM.06G017030
- Soltu.DM.06G018790
- Soltu.DM.06G019650
- Soltu.DM.06G025520
- Soltu.DM.06G030010
- Soltu.DM.06G033650
- Soltu.DM.07G000740
- Soltu.DM.07G012420
- Soltu.DM.07G017330
- Soltu.DM.07G017360
- Soltu.DM.07G017380
- Soltu.DM.07G017450
- Soltu.DM.07G017500
- Soltu.DM.07G017530
- Soltu.DM.07G019980
- Soltu.DM.07G020250
- Soltu.DM.07G026370
- Soltu.DM.07G026700
- Soltu.DM.08G008400
- Soltu.DM.08G010850
- Soltu.DM.08G017100
- Soltu.DM.08G018980
- Soltu.DM.08G023330
- Soltu.DM.08G023340
- Soltu.DM.09G017330
- Soltu.DM.09G021330
- Soltu.DM.09G025470
- Soltu.DM.09G026070
- Soltu.DM.10G000580
- Soltu.DM.10G002540
- Soltu.DM.10G005290
- Soltu.DM.10G023700
- Soltu.DM.11G000880
- Soltu.DM.11G004230
- Soltu.DM.11G007750
- Soltu.DM.11G009180
- Soltu.DM.11G010620
- Soltu.DM.11G010640
- Soltu.DM.11G010650
- Soltu.DM.11G018160
- Soltu.DM.11G019230
- Soltu.DM.11G021180
- Soltu.DM.11G021190
- Soltu.DM.11G021490
- Soltu.DM.11G022740
- Soltu.DM.11G026240
- Soltu.DM.12G002110
- Soltu.DM.12G008870
- Soltu.DM.12G012410
- Soltu.DM.12G013200
- Soltu.DM.12G016010
- Soltu.DM.12G021390
- Soltu.DM.12G021440
- Soltu.DM.12G028890
- Sotub10g006150

Epigenetic state regulation (130):
Soltu.DM.06G026720, Soltu.DM.04G000230, Soltu.DM.06G034900, Soltu.DM.02G012280, Soltu.DM.10G025600, Soltu.DM.06G031530, Soltu.DM.10G001210, Soltu.DM.03G025140, Soltu.DM.10G024770, Sotub12g008330, Soltu.DM.11G007830, Soltu.DM.04G030780, Soltu.DM.09G000450, Soltu.DM.10G002540, Soltu.DM.06G004110, Soltu.DM.09G024380, Soltu.DM.02G017950, Soltu.DM.03G031180, Soltu.DM.04G012310, Soltu.DM.11G005260, Soltu.DM.03G034410, Soltu.DM.01G042260, Soltu.DM.01G001630, Soltu.DM.02G025280, Soltu.DM.10G030090,
Soltu.DM.04G037800, Soltu.DM.04G030880, Soltu.DM.04G034860, Soltu.DM.11G000060, Soltu.DM.11G018510, Soltu.DM.06G009000, Soltu.DM.01G023010, Soltu.DM.02G006600, LOC107062387, Soltu.DM.01G005850, Soltu.DM.10G015560, Soltu.DM.07G023960, Soltu.DM.04G029800, Soltu.DM.09G024790, Soltu.DM.07G023750, Soltu.DM.11G022290, Soltu.DM.07G010930, Soltu.DM.04G014710, Soltu.DM.06G023830, Soltu.DM.11G023780, Soltu.DM.01G044550, Soltu.DM.06G006340, Soltu.DM.03G035670, Soltu.DM.03G022420, Soltu.DM.09G024860,
Soltu.DM.01G007590, Soltu.DM.01G038380, Soltu.DM.11G004540, Soltu.DM.10G030240, Soltu.DM.01G023000, Soltu.DM.02G012290, Soltu.DM.09G004240, Soltu.DM.12G026690, Soltu.DM.08G027800, Soltu.DM.04G021680, Soltu.DM.08G014630, Soltu.DM.11G003090, Soltu.DM.03G020460, Soltu.DM.08G003560, Soltu.DM.12G021520, Soltu.DM.11G026580, Soltu.DM.01G045060, Soltu.DM.01G038360, Soltu.DM.10G010780, Soltu.DM.01G039770, Soltu.DM.02G006560, Soltu.DM.12G003300, Soltu.DM.02G024510, Soltu.DM.01G042250, Soltu.DM.02G024340,
Soltu.DM.06G028860, Soltu.DM.11G022860, Soltu.DM.08G015790, Soltu.DM.10G010840, Soltu.DM.05G019140, Soltu.DM.05G024920, Soltu.DM.09G027520, Soltu.DM.11G022150, Soltu.DM.11G007800, Soltu.DM.04G012290, Soltu.DM.10G010860, Soltu.DM.10G010770, Sotub10g016650, Soltu.DM.06G010310, Soltu.DM.01G034230, Soltu.DM.04G017430, Soltu.DM.12G000130, Soltu.DM.07G005880, Soltu.DM.06G013820, Soltu.DM.11G013230, Soltu.DM.10G010790, Soltu.DM.01G049820, Soltu.DM.10G010820, Sotub08g017220, Soltu.DM.04G012140,
Soltu.DM.01G042230, Soltu.DM.07G003600, Soltu.DM.01G039020, Soltu.DM.03G031170, Soltu.DM.10G027820, Sotub10g013570, Soltu.DM.01G027780, Soltu.DM.03G030740, Soltu.DM.07G002640, Soltu.DM.03G028080, Soltu.DM.02G008850, Soltu.DM.02G012840, Sotub10g016730, Sotub09g023670, Soltu.DM.07G016700, LOC102597291, PGSC0003DMG400032269, Soltu.DM.01G023020, Soltu.DM.08G004520, Soltu.DM.03G022380, Soltu.DM.04G012130, Soltu.DM.03G037240, Soltu.DM.10G010670, Soltu.DM.05G012820, Soltu.DM.03G020140,
Soltu.DM.08G018560, Soltu.DM.10G001360, PGSC0003DMG400042312, LOC102580095, Soltu.DM.02G006180

DNA homeostasis (8):
Soltu.DM.02G018270, Soltu.DM.01G002470, Soltu.DM.03G029910, Soltu.DM.05G003030, Soltu.DM.04G021880, Soltu.DM.06G010470, Soltu.DM.12G015080, Soltu.DM.02G018280

Organelle machinery (8):
Soltu.DM.08G003310 Soltu.DM.11G004880 Soltu.DM.05G009810 Soltu.DM.01G039900 Soltu.DM.10G013380 Soltu.DM.08G020260 Soltu.DM.01G046710 Soltu.DM.12G007440

MapMan bin: Chromatin organisation
Identifier: 11
Child terms with annotated genes: Chromatin organisation > chromatin structure (117); Chromatin organisation > histone chaperone activities (31); Chromatin organisation > post-translational histone modification (234); Chromatin organisation > nucleosome remodeling (110); Chromatin organisation > epigenetic state regulation (130); Chromatin organisation > DNA homeostasis (8); Chromatin organisation > organelle machinery (8)
